Target: Zfp683
Organism: Rattus norvegicus (translated from human by orthology)
Identifier: A0A8I6A1Z3

Regulation collected from pathway and interaction resources:
1. A0A0G2JSI8 regulates transcription of Zfp683 [HTRIdb; PMID 20610535]